ecMitoYeast_batch_w_carriers (mitoYeast-GEM): Aminoacyl-tRNA biosynthesis
Organism: Saccharomyces cerevisiae S288C
40 reactions and 37 genes.

- ATP + L-alanine + tRNA(Ala) + 2.3148e-06 holo_prot_P40825 => Ala-tRNA(Ala) + AMP + diphosphate in the cytoplasm. alanyl-tRNA synthetase (No1), encoded by ALA1.
- 4-guanidinobutanamide + H2O + 3.8495e-08 holo_prot_P22580 => 4-guanidinobutanoic acid + ammonium in the cytoplasm. amidase (No1), encoded by AMD2.
- ATP + L-arginine + tRNA(Arg) + 1.5518e-05 holo_prot_Q05506 => AMP + Arg-tRNA(Arg) + diphosphate in the cytoplasm. arginyl-tRNA synthetase (No1), encoded by YDR341C.
- ATP + L-arginine + tRNA(Arg) + 1.5518e-05 holo_prot_P38714 => AMP + Arg-tRNA(Arg) + diphosphate in the mitochondrion. arginyl-tRNA synthetase (No1), encoded by MSR1.
- ATP + L-asparagine + tRNA(Asn) + 2.7503e-05 holo_prot_P38707 => AMP + Asn-tRNA(Asn) + diphosphate in the cytoplasm. Asparaginyl-tRNA synthetase (No1), encoded by DED81.
- ATP + L-asparagine + tRNA(Asn) + 2.7503e-05 holo_prot_P25345 => AMP + Asn-tRNA(Asn) + diphosphate in the mitochondrion. asparaginyl-tRNA synthetase, miotchondrial (No1), encoded by SLM5.
- ATP + L-aspartate + tRNA(Asp) + 4.1459e-05 holo_prot_P04802 => AMP + Asp-tRNA(Asp) + diphosphate in the cytoplasm. Aspartyl-tRNA synthetase (No1), encoded by DPS1.
- ATP + L-aspartate + tRNA(Asp) + 4.1459e-05 holo_prot_P15179 => AMP + Asp-tRNA(Asp) + diphosphate in the mitochondrion. Aspartyl-tRNA synthetase (No1), encoded by MSD1.
- ATP + L-cysteine + tRNA(Cys) + 2.6969e-05 holo_prot_P53852 => AMP + Cys-tRNA(Cys) + diphosphate in the cytoplasm. cysteinyl-tRNA synthetase (No1), encoded by CRS1.
- ATP + L-glutamine + tRNA(Gln) + 8.6806e-05 holo_prot_P13188 => AMP + diphosphate + Gln-tRNA(Gln) in the cytoplasm. glutaminyl-tRNA synthetase (No1), encoded by GLN4.
- ATP + L-glutamate + tRNA(Glu) + 0.00019984 holo_prot_P46655 => AMP + diphosphate + Glu-tRNA(Glu) in the cytoplasm. glutamyl-tRNA synthetase (No1), encoded by GUS1.
- ATP + L-glutamate + tRNA(Glu) + 0.00019984 holo_prot_P48525 => AMP + diphosphate + Glu-tRNA(Glu) in the mitochondrion. glutamyl-tRNA synthetase (No1), encoded by MSE1.
- ATP + L-glycine + tRNA(Gly) => pmet_r_0512 in the cytoplasm. glycyl-tRNA synthetase (arm), encoded by GRS1 or GRS2.
- 0.00038052 holo_prot_P38088 + pmet_r_0512 => AMP + diphosphate + Gly-tRNA(Gly) in the cytoplasm. glycyl-tRNA synthetase (No1), encoded by GRS1.
- 1.74703e-05 holo_prot_Q06817 + pmet_r_0512 => AMP + diphosphate + Gly-tRNA(Gly) in the cytoplasm. glycyl-tRNA synthetase (No2), encoded by GRS2.
- ATP + L-histidine + tRNA(His) + 6.9444e-06 holo_prot_P07263 => AMP + diphosphate + His-tRNA(His) in the cytoplasm. histidyl-tRNA synthetase (No1), encoded by HTS1.
- ATP + L-histidine + tRNA(His) + 6.9444e-06 holo_prot_P07263 => AMP + diphosphate + His-tRNA(His) in the mitochondrion. histidyl-tRNA synthetase (No1), encoded by HTS1.
- ATP + L-isoleucine + tRNA(Ile) + 3.4549e-06 holo_prot_P09436 => AMP + diphosphate + Ile-tRNA(Ile) in the cytoplasm. isoleucyl-tRNA synthetase (No1), encoded by ILS1.
- ATP + L-isoleucine + tRNA(Ile) + 3.4549e-06 holo_prot_P48526 => AMP + diphosphate + Ile-tRNA(Ile) in the mitochondrion. isoleucyl-tRNA synthetase (No1), encoded by ISM1.
- ATP + L-leucine + tRNA(Leu) + 7.4074e-06 holo_prot_P26637 => AMP + diphosphate + Leu-tRNA(Leu) in the cytoplasm. leucyl-tRNA synthetase (No1), encoded by CDC60.
- ATP + L-leucine + tRNA(Leu) + 7.4074e-06 holo_prot_P11325 => AMP + diphosphate + Leu-tRNA(Leu) in the mitochondrion. leucyl-tRNA synthetase (No1), encoded by NAM2.
- ATP + L-lysine + tRNA(Lys) + 6.0783e-06 holo_prot_P15180 => AMP + diphosphate + Lys-tRNA(Lys) in the cytoplasm. lysyl-tRNA synthetase (No1), encoded by KRS1.
- ATP + L-lysine + tRNA(Lys) + 6.0783e-06 holo_prot_P32048 => AMP + diphosphate + Lys-tRNA(Lys) in the mitochondrion. lysyl-tRNA synthetase (No1), encoded by MSK1.
- ATP + L-methionine + tRNA(Met) + 0.00067751 holo_prot_P00958 => AMP + diphosphate + Met-tRNA(Met) in the cytoplasm. methionyl-tRNA synthetase (No1), encoded by MES1.
- ATP + L-methionine + tRNA(Met) + 0.00067751 holo_prot_P22438 => AMP + diphosphate + Met-tRNA(Met) in the mitochondrion. methionyl-tRNA synthetase (No1), encoded by MSM1.
- 10-formyl-THF + Met-tRNA(Met) + 0.0021368 holo_prot_P32785 => fMet-tRNA(fMet) + H+ + THF in the mitochondrion. methionyl-tRNA formyltransferase (No1), encoded by FMT1.
- ATP + L-phenylalanine + tRNA(Phe) + 4.6066e-07 holo_prot_P15624 + 4.6066e-07 holo_prot_P15625 => AMP + diphosphate + Phe-tRNA(Phe) in the cytoplasm. phenylalanyl-tRNA synthetase (No1), encoded by FRS2 and FRS1.
- ATP + L-phenylalanine + tRNA(Phe) + 4.6066e-07 holo_prot_P08425 => AMP + diphosphate + Phe-tRNA(Phe) in the mitochondrion. phenylalanyl-tRNA synthetase (No1), encoded by MSF1.
- ATP + L-proline + tRNA(Pro) + 4.9603e-05 holo_prot_P38708 => AMP + diphosphate + H+ + Pro-tRNA(Pro) in the cytoplasm. prolyl-tRNA synthetase (No1), encoded by YHR020W.
- ATP + L-serine + tRNA(Ser) => pmet_r_0995 in the cytoplasm. seryl-tRNA synthetase (arm), encoded by SES1 or DIA4.
- 7.1225e-05 holo_prot_P07284 + pmet_r_0995 => AMP + diphosphate + Ser-tRNA(Ser) in the cytoplasm. seryl-tRNA synthetase (No1), encoded by SES1.
- 7.1225e-05 holo_prot_P38705 + pmet_r_0995 => AMP + diphosphate + Ser-tRNA(Ser) in the cytoplasm. seryl-tRNA synthetase (No2), encoded by DIA4.
- ATP + L-threonine + tRNA(Thr) + 8.3668e-05 holo_prot_P04801 => AMP + diphosphate + Thr-tRNA(Thr) in the cytoplasm. threonyl-tRNA synthetase (No1), encoded by THS1.
- ATP + L-threonine + tRNA(Thr) + 8.3668e-05 holo_prot_P07236 => AMP + diphosphate + Thr-tRNA(Thr) in the mitochondrion. threonyl-tRNA synthetase (No1), encoded by MST1.
- ATP + L-tryptophan + tRNA(Trp) + 0.00019841 holo_prot_Q12109 => AMP + diphosphate + Trp-tRNA(Trp) in the cytoplasm. tryptophanyl-tRNA synthetase (No1), encoded by WRS1.
- ATP + L-tryptophan + tRNA(Trp) + 0.00019841 holo_prot_P04803 => AMP + diphosphate + Trp-tRNA(Trp) in the mitochondrion. tryptophanyl-tRNA synthetase (No1), encoded by MSW1.
- ATP + L-tyrosine + tRNA(Tyr) + 6.0386e-05 holo_prot_P36421 => AMP + diphosphate + Tyr-tRNA(Tyr) in the cytoplasm. tyrosyl-tRNA synthetase (No1), encoded by TYS1.
- ATP + L-tyrosine + tRNA(Tyr) + 6.0386e-05 holo_prot_P48527 => AMP + diphosphate + Tyr-tRNA(Tyr) in the mitochondrion. tyrosyl-tRNA synthetase (No1), encoded by MSY1.
- ATP + L-valine + tRNA(Val) + 5.5556e-06 holo_prot_P07806 => AMP + diphosphate + Val-tRNA(Val) in the cytoplasm. valyl-tRNA synthetase (No1), encoded by VAS1.
- ATP + L-valine + tRNA(Val) + 5.5556e-06 holo_prot_P07806 => AMP + diphosphate + Val-tRNA(Val) in the mitochondrion. valyl-tRNA synthetase (No1), encoded by VAS1.